Phosphatidylethanolamine biosynthesis in Azospirillum oryzae

Class: Phospholipid metabolism. Proteins placed by automatic annotation (unreviewed entries).

Sub-pathway: phosphatidylethanolamine from CDP-diacylglycerol
Step 2 of 2: phosphatidylserine decarboxylase (EC 4.1.1.65). Genes: psd (HUE56_14095, A0A6N1AII7)
  a 1,2-diacyl-sn-glycero-3-phospho-L-serine + H(+) = a 1,2-diacyl-sn-glycero-3-phosphoethanolamine + CO2 [RHEA:20828]
